Organism: Emcibacter nanhaiensis. Proteins placed by automatic annotation (unreviewed entries).

Member: apolipoprotein N-acyltransferase (EC 2.3.1.269). Genes: lnt (FIV46_09710, A0A501PI60)
  N-terminal S-1,2-diacyl-sn-glyceryl-L-cysteinyl-[lipoprotein] + a glycerophospholipid = N-acyl-S-1,2-diacyl-sn-glyceryl-L-cysteinyl-[lipoprotein] + a 2-acyl-sn-glycero-3-phospholipid + H(+) [RHEA:48228]

Pathway: lipoprotein biosynthesis (N-acyl transfer) (protein modification) in Emcibacter nanhaiensis.
